Ubiquinone and other terpenoid-quinone biosynthesis - Curtobacterium poinsettiae
KEGG pathway cpon00130
Organism: Curtobacterium poinsettiae (Prokaryotes > Bacteria > Actinomycetota > Curtobacterium)
Genes are placed on KEGG's reference pathway by orthology. The organism may not use every step.
Only part of this genome's gene assignments is listed here.
Class: Metabolism > Metabolism of cofactors and vitamins

Ubiquinone (UQ), also called coenzyme Q, and plastoquinone (PQ) are electron carriers in oxidative phosphorylation and photosynthesis, respectively. The quinoid nucleus of ubiquinone is derived from the shikimate pathway; 4-hydroxybenzoate is directly formed from chorismate in bacteria, while it can be formed from either chorismate or tyrosine in yeast. The following biosynthesis of terpenoid moiety involves reactions of prenylation, decarboxylation, and three hydroxylations alternating with three methylations. The order of these reactions are somewhat different between bacteria and yeast. Phylloquinone (vitamin K1), menaquinone (vitamin K2), and tocopherol (vitamin E) are fat-soluble vitamins. Phylloquinone is a compound present in all photosynthetic plants serving as a cofactor for photosystem I-mediated electron transport. Menaquinone is an obligatory component of the electron-transfer pathway in bacteria.

Reactions
- (1R,6R)-6-Hydroxy-2-succinylcyclohexa-2,4-diene-1-carboxylate => 2-Succinylbenzoate. 2-Succinylbenzoate + H2O <=> (1R,6R)-6-Hydroxy-2-succinylcyclohexa-2,4-diene-1-carboxylate (R04031, EC 4.2.1.113). Catalysed by o-succinylbenzoate synthase: N8D78_14595.
